Protein export - Clostridium cellulosi
KEGG pathway ccel03060
Organism: Clostridium cellulosi (Prokaryotes > Bacteria > Clostridia > unclassified Oscillospiraceae)
Projected from a reference pathway through KEGG orthologs, so not all of it need apply to this organism.
Class: Genetic Information Processing > Folding, sorting and degradation

The protein export is the active transport of proteins from the cytoplasm to the exterior of the cell, or to the periplasmic compartment in Gram-negative bacteria. The sec dependent pathway is the general protein export system that transports newly synthesized proteins into or across the cell membrane. The translocation channel is formed from a conserved trimeric membrane protein complex, called the Sec61/SecY complex. The twin-arginine translocation (Tat) pathway is another protein transport system that transports folded proteins in bacteria, archaea, and chloroplasts. Many Tat systems comprise three functionally different membrane proteins, TatA, TatB, and TatC, but TatA and TatE seem to have overlapping functions, with TatA having by far the more important role.

Genes:
CCDG5_0201: preprotein translocase subunit SecY [K03076]
CCDG5_1492: hypothetical protein [K03073]
CCDG5_0701: putative membrane protein [K03075]
CCDG5_0038: protein-export membrane protein, SecD/SecF family [K03072]
CCDG5_0039: protein-export membrane protein SecF [K03074]
CCDG5_1081: hypothetical protein [K03210]
CCDG5_2088: hypothetical protein [K03217]
secA (CCDG5_0251): Protein translocase subunit SecA [K03070; EC 7.4.2.8]
ffh (CCDG5_1333): Signal recognition particle protein [K03106; EC 3.6.5.4]
ftsY (CCDG5_0471): Signal recognition particle receptor FtsY [K03110]
arsA (CCDG5_1507): Arsenical pump-driving ATPase [K01551; EC 7.3.2.7, 7.3.-.-]
CCDG5_1139: hypothetical protein [K03100; EC 3.4.21.89]
CCDG5_1268: hypothetical protein [K03100; EC 3.4.21.89]
CCDG5_1586: putative membrane protein [K03101; EC 3.4.23.36]
